A KEGG organism pathway
Organism: Exiguobacterium sp. U13-1 (Prokaryotes > Bacteria > Bacilli > Exiguobacterium)
Genes are placed on KEGG's reference pathway by orthology. The organism may not use every step.

Reactions:
* (S)-Methylmalonyl-CoA <=> (R)-Methylmalonyl-CoA. (R)-Methylmalonyl-CoA <=> (S)-Methylmalonyl-CoA (R02765, EC 5.1.99.1). Catalysed by methylmalonyl-CoA/ethylmalonyl-CoA epimerase: ESP131_05255.
* Propanoyl-CoA <=> Propionyladenylate. Propionyladenylate + CoA <=> AMP + Propanoyl-CoA (R00926, EC 6.2.1.1). Catalysed by acetyl-CoA synthetase: ESP131_14490.
* Propionyladenylate <=> Propanoate. ATP + Propanoate <=> Diphosphate + Propionyladenylate (R01354, EC 6.2.1.1). Catalysed by acetyl-CoA synthetase: ESP131_14490.
* Propanoyl phosphate <=> Propanoyl-CoA. Propanoyl-CoA + Orthophosphate <=> Propanoyl phosphate + CoA (R00921, EC 2.3.1.8). Catalysed by phosphate acetyltransferase: ESP131_03535.
* 2-Oxobutanoate <=> Propanoyl-CoA. 2-Oxobutanoate + CoA <=> Propanoyl-CoA + Formate (R06987, EC 2.3.1.54). Catalysed by formate C-acetyltransferase: ESP131_05605.
* Thiamin diphosphate + 2-Oxobutanoate => 2-(alpha-Hydroxypropyl)thiamine diphosphate. 2-Oxobutanoate + Thiamin diphosphate <=> 2-(alpha-Hydroxypropyl)thiamine diphosphate + CO2 (R10996, EC 1.2.4.4). Catalysed by 2-oxoisovalerate dehydrogenase E1 component subunit alpha: ESP131_07215, ESP131_04425; 2-oxoisovalerate dehydrogenase E1 component subunit beta: ESP131_07220, ESP131_04420.
* 2-(alpha-Hydroxypropyl)thiamine diphosphate + Enzyme N6-(lipoyl)lysine <=> Enzyme N6-(S-propyldihydrolipoyl)lysine + Thiamin diphosphate (R10997, EC 1.2.4.4). Catalysed by 2-oxoisovalerate dehydrogenase E1 component subunit alpha: ESP131_07215, ESP131_04425; 2-oxoisovalerate dehydrogenase E1 component subunit beta: ESP131_07220, ESP131_04420.
* Enzyme N6-(S-propyldihydrolipoyl)lysine => Enzyme N6-(dihydrolipoyl)lysine + Propanoyl-CoA. Propanoyl-CoA + Enzyme N6-(dihydrolipoyl)lysine <=> CoA + Enzyme N6-(S-propyldihydrolipoyl)lysine (R10998, EC 2.3.1.168). Catalysed by 2-oxoisovalerate dehydrogenase E2 component (dihydrolipoyl transacylase): ESP131_07225, ESP131_04415.
* Enzyme N6-(dihydrolipoyl)lysine => Enzyme N6-(lipoyl)lysine. Enzyme N6-(dihydrolipoyl)lysine + NAD+ <=> Enzyme N6-(lipoyl)lysine + NADH + H+ (R07618, EC 1.8.1.4). Catalysed by dihydrolipoyl dehydrogenase: ESP131_04410, ESP131_13365, ESP131_07210.
* Propanoate <=> Propanoyl phosphate. ATP + Propanoate <=> ADP + Propanoyl phosphate (R01353, EC 2.7.2.1). Catalysed by acetate kinase: ESP131_14430.
* Propenoyl-CoA => Propanoyl-CoA. Propanoyl-CoA + NADP+ <=> Propenoyl-CoA + NADPH + H+ (R00919, EC 1.3.1.-). Catalysed by acrylyl-CoA reductase (NADPH): ESP131_01635.
* Acetyl-CoA => Malonyl-CoA. ATP + Acetyl-CoA + HCO3- <=> ADP + Orthophosphate + Malonyl-CoA (R00742, EC 6.4.1.2). Catalysed by acetyl-CoA carboxylase, biotin carboxylase subunit: ESP131_07125; acetyl-CoA carboxylase carboxyl transferase subunit alpha: ESP131_14370; acetyl-CoA carboxylase carboxyl transferase subunit beta: ESP131_14375; acetyl-CoA carboxylase biotin carboxyl carrier protein: ESP131_07120.
* Succinate <=> Succinyl-CoA. ATP + Succinate + CoA <=> ADP + Orthophosphate + Succinyl-CoA (R00405, EC 6.2.1.5). Catalysed by succinyl-CoA synthetase alpha subunit: ESP131_12780; succinyl-CoA synthetase beta subunit: ESP131_12785.
* 2-Hydroxybutanoic acid <=> 2-Oxobutanoate. 2-Hydroxybutanoic acid + NAD+ <=> 2-Oxobutanoate + NADH + H+ (R01000, EC 1.1.1.27). Catalysed by L-lactate dehydrogenase: ESP131_06965.
* Glycerone phosphate => Methylglyoxal. Glycerone phosphate <=> Methylglyoxal + Orthophosphate (R01016, EC 4.2.3.3). Catalysed by methylglyoxal synthase: ESP131_06250.
* Hydroxyacetone => Propane-1,2-diol. Propane-1,2-diol + NAD+ <=> Hydroxyacetone + NADH + H+ (R10717, EC 1.1.1.6). Catalysed by glycerol dehydrogenase: ESP131_08460.
* (S)-Lactaldehyde <=> Methylglyoxal. (S)-Lactaldehyde + NAD+ <=> Methylglyoxal + NADH + H+ (R10715, EC 1.1.1.6). Catalysed by glycerol dehydrogenase: ESP131_08460.

The pathway described above: Propanoate metabolism - Exiguobacterium sp. U13-1
KEGG pathway exu00640
Class: Metabolism > Carbohydrate metabolism
